UMP biosynthesis via de novo pathway in Enterococcus caccae ATCC BAA-1240

Class: Pyrimidine metabolism. Proteins placed by automatic annotation (unreviewed entries).

Sub-pathway: (S)-dihydroorotate from bicarbonate
Step 1 of 3: carbamoyl-phosphate synthase (glutamine-hydrolyzing) (EC 6.3.5.5); glutaminase (EC 3.5.1.2). Genes: carA (UC7_02308, R3TRP4)
  hydrogencarbonate + L-glutamine + 2 ATP + H2O = carbamoyl phosphate + L-glutamate + 2 ADP + phosphate + 2 H(+) [RHEA:18633]
  L-glutamine + H2O = L-glutamate + NH4(+) [RHEA:15889]
Step 1 of 3: carbamoyl-phosphate synthase (glutamine-hydrolyzing) (EC 6.3.5.5); carbamoyl-phosphate synthase (ammonia) (EC 6.3.4.16). Genes: carB (UC7_02309, R3WR05)
  hydrogencarbonate + L-glutamine + 2 ATP + H2O = carbamoyl phosphate + L-glutamate + 2 ADP + phosphate + 2 H(+) [RHEA:18633]
  hydrogencarbonate + NH4(+) + 2 ATP = carbamoyl phosphate + 2 ADP + phosphate + 2 H(+) [RHEA:18029]
Step 2 of 3: aspartate carbamoyltransferase (EC 2.1.3.2). Genes: pyrB (UC7_02306, R3W9X1)
  carbamoyl phosphate + L-aspartate = N-carbamoyl-L-aspartate + phosphate + H(+) [RHEA:20013]
Step 3 of 3: dihydroorotase (EC 3.5.2.3). Genes: pyrC (UC7_02307, R3TSW4)
  (S)-dihydroorotate + H2O = N-carbamoyl-L-aspartate + H(+) [RHEA:24296]

Sub-pathway: orotate from (S)-dihydroorotate (NAD(+) route)
Step 1 of 1: dihydroorotate dehydrogenase (NAD(+)) (EC 1.3.1.14). Genes: pyrD (UC7_02311, R3W9X4)
  (S)-dihydroorotate + NAD(+) = orotate + NADH + H(+) [RHEA:13513]
  (S)-dihydroorotate + A = orotate + AH2 [RHEA:18073]

Sub-pathway: UMP from orotate
Step 1 of 2: orotate phosphoribosyltransferase (EC 2.4.2.10). Genes: pyrE (UC7_02313, R3TRP7)
  orotidine 5'-phosphate + diphosphate = orotate + 5-phospho-alpha-D-ribose 1-diphosphate [RHEA:10380]
Step 2 of 2: orotidine-5'-phosphate decarboxylase (EC 4.1.1.23). Genes: pyrF (UC7_02312, R3TSW8)
  orotidine 5'-phosphate + H(+) = UMP + CO2 [RHEA:11596]

Not placed at a step:
Other members. Genes: pyrK (UC7_02310, R3W8T2)
